L-isoleucine biosynthesis in Ligilactobacillus ceti DSM 22408

Class: Amino-acid biosynthesis. Proteins placed by automatic annotation (unreviewed entries).

Sub-pathway: L-isoleucine from 2-oxobutanoate
Step 4 of 4: branched-chain-amino-acid transaminase (EC 2.6.1.42). Genes: IV53_GL001238 (A0A0R2KJK6)
  L-leucine + 2-oxoglutarate = 4-methyl-2-oxopentanoate + L-glutamate [RHEA:18321]
  L-isoleucine + 2-oxoglutarate = (S)-3-methyl-2-oxopentanoate + L-glutamate [RHEA:24801]
  L-valine + 2-oxoglutarate = 3-methyl-2-oxobutanoate + L-glutamate [RHEA:24813]
